# Protein homeostasis > ubiquitin-proteasome system > N-degron pathways > Arg/N-degron pathway > N-terminal modification

Organism: Aquilegia oxysepala
Source: MapMan bin assignment (PLAZA 5.0)

Protein homeostasis > ubiquitin-proteasome system > N-degron pathways > Arg/N-degron pathway > N-terminal modification > cysteine oxidase (PCO) (5):
Aqoxy1G00532 Aqoxy3G00734 Aqoxy3G03292 Aqoxy3G03814 Aqoxy4G00318

Protein homeostasis > ubiquitin-proteasome system > N-degron pathways > Arg/N-degron pathway > N-terminal modification > arginyl-tRNA-protein transferase (ATE) (1):
Aqoxy4G02603

Protein homeostasis > ubiquitin-proteasome system > N-degron pathways > Arg/N-degron pathway > N-terminal modification > Nt-glutamine amidase (NTAQ) (1):
Aqoxy1G00329

Protein homeostasis > ubiquitin-proteasome system > N-degron pathways > Arg/N-degron pathway > N-terminal modification > Nt-asparagine amidase (NTAN) (1):
Aqoxy1G00028

Identifier: 19.2.1.2.1
Parent bin: Protein homeostasis > ubiquitin-proteasome system > N-degron pathways > Arg/N-degron pathway
Child terms with annotated genes: Protein homeostasis > ubiquitin-proteasome system > N-degron pathways > Arg/N-degron pathway > N-terminal modification > cysteine oxidase (PCO) (5); Protein homeostasis > ubiquitin-proteasome system > N-degron pathways > Arg/N-degron pathway > N-terminal modification > arginyl-tRNA-protein transferase (ATE) (1); Protein homeostasis > ubiquitin-proteasome system > N-degron pathways > Arg/N-degron pathway > N-terminal modification > Nt-glutamine amidase (NTAQ) (1); Protein homeostasis > ubiquitin-proteasome system > N-degron pathways > Arg/N-degron pathway > N-terminal modification > Nt-asparagine amidase (NTAN) (1)
